A KEGG organism pathway
Organism: Pasteurella multocida ATCC 43137 (Prokaryotes > Bacteria > other Gammaproteobacteria > Pasteurella)
Genes are placed on KEGG's reference pathway by orthology. The organism may not use every step.

[Genes]
- mutS (DR93_105): DNA mismatch repair protein MutS [K03555]
- mutL (DR93_1746): DNA mismatch repair protein mutL [K03572]
- mutH (DR93_897): DNA mismatch repair endonuclease MutH [K03573]
- uvrD (DR93_1185): DNA helicase II [K03657; EC 5.6.2.4]
- DR93_1441: hypothetical protein [K01141; EC 3.1.11.1]
- xseA (DR93_1898): exodeoxyribonuclease VII, large subunit [K03601; EC 3.1.11.6]
- xseB (DR93_1309): exodeoxyribonuclease VII, small subunit [K03602; EC 3.1.11.6]
- recJ (DR93_1874): single-stranded-DNA-specific exonuclease RecJ [K07462; EC 3.1.-.-]
- ssb (DR93_2148): single-stranded DNA-binding protein [K03111]
- dnaE (DR93_2045): DNA polymerase III subunit alpha [K02337; EC 2.7.7.7]
- dnaN (DR93_808): DNA polymerase III, beta subunit [K02338; EC 2.7.7.7]
- holA (DR93_750): DNA polymerase III, delta subunit [K02340; EC 2.7.7.7]
- holB (DR93_688): DNA polymerase III, delta' subunit [K02341; EC 2.7.7.7]
- dnaQ (DR93_1964): DNA polymerase III, epsilon subunit [K02342; EC 2.7.7.7]
- holC (DR93_1662): DNA polymerase III subunit chi [K02339; EC 2.7.7.7]
- DR93_1020: DNA polymerase III psi subunit [K02344; EC 2.7.7.7]
- ligA (DR93_645): DNA ligase, NAD-dependent [K01972; EC 6.5.1.2]
- dam (DR93_744): DNA adenine methylase [K06223; EC 2.1.1.72]

The pathway described above: Mismatch repair - Pasteurella multocida ATCC 43137
KEGG pathway pmul03430
Class: Genetic Information Processing > Replication and repair
